Valine, leucine, and isoleucine metabolism in Vulcanisaeta moutnovskia 768-28
Subsystem of KBase model GCF_000190315.1, a genome-scale metabolic model of Vulcanisaeta moutnovskia 768-28. It holds 3 reactions and 2 genes.
The model file names no subsystems; reactions are grouped by the subsystem or pathway that their identifiers have in BiGG, VMH, KEGG or MetaCyc, so a group may be only a fragment of its pathway.

- NAD + 3-Hydroxyisobutyrate ⇌ NADH + H+ + 3-Oxo-2-methylpropanoate in the cytosol. 3-Hydroxy-2-methylpropanoate:NAD+ oxidoreductase (EC 1.1.1.31), encoded by VMUT_RS04915 or VMUT_RS07095.
- NAD + 2-Isopropylmalate → NADH + CO2 + 4MOP in the cytosol. 3-isopropylmalate dehydrogenase, no gene assigned.
- NADH + H+ + Dimethylacryloyl-CoA → NAD + Isovaleryl-CoA in the cytosol. acyl-CoA dehydrogenase (isovaleryl-CoA) (EC 1.3.99.10), no gene assigned.

Genes: VMUT_RS04915, VMUT_RS07095